# Cellular respiration > oxidative phosphorylation > NADH dehydrogenase complex > module Q (electron output) > component NQO9/TYKY

Organism: Solanum lycopersicum
Source: MapMan bin assignment (MapMan store resource 539)

Genes assigned to this bin (2):
- LOC101267068 (NADH dehydrogenase [ubiquinone] iron-sulfur protein 8, mitochondrial)
- LOC101257611 (NADH dehydrogenase [ubiquinone] iron-sulfur protein 8, mitochondrial)

Identifier: 2.4.1.2.4
Parent bin: Cellular respiration > oxidative phosphorylation > NADH dehydrogenase complex > module Q (electron output)
